MapMan bin: Vesicle trafficking > post-Golgi trafficking > vesicle tethering > GARP/EARP complexes > component VPS52/POK
Species: Vanilla planifolia
Database: MapMan bin assignment (PLAZA 5.0)
Identifier: 22.3.4.8.2
Parent bin: Vesicle trafficking > post-Golgi trafficking > vesicle tethering > GARP/EARP complexes

Genes assigned to this bin (3):
- HPP92_006305
- HPP92_006237
- HPP92_006235
